Phosphatidylglycerol biosynthesis in Idiomarina tyrosinivorans

Class: Phospholipid metabolism. Proteins placed by automatic annotation (unreviewed entries).

Sub-pathway: phosphatidylglycerol from CDP-diacylglycerol
Step 2 of 2: phosphatidylglycerophosphatase (EC 3.1.3.27). Genes: CWI84_04075 (A0A432ZS82)
  a 1,2-diacyl-sn-glycero-3-phospho-(1'-sn-glycero-3'-phosphate) + H2O = a 1,2-diacyl-sn-glycero-3-phospho-(1'-sn-glycerol) + phosphate [RHEA:33751]
